Heme O biosynthesis in Streptomyces alkaliphilus

Class: Porphyrin-containing compound metabolism. Proteins placed by automatic annotation (unreviewed entries).

Sub-pathway: heme O from protoheme
Step 1 of 1: heme o synthase (EC 2.5.1.141). Genes: ctaB (FNQ90_18365, A0A7W3TFU1)
  heme b + (2E,6E)-farnesyl diphosphate + H2O = Fe(II)-heme o + diphosphate [RHEA:28070]
